Amino acid metabolism > biosynthesis > glutamate family > glutamate-derived amino acids > ornithine > N2-acetylornithine:glutamate acetyltransferase
Actinidia chinensis, MapMan bin assignment (PLAZA 5.0)

Identifier: 4.1.1.1.1.5
Parent bin: Amino acid metabolism > biosynthesis > glutamate family > glutamate-derived amino acids > ornithine

Genes assigned to this bin (3):
- Actinidia05298
- Actinidia13127
- Actinidia13128
